AGORA2 Raoultella ornithinolytica ornithinolytica strain S12: Glutamate metabolism
Organism: Raoultella ornithinolytica ornithinolytica strain S12
9 reactions and 13 genes.

- D-Glutamate ⇌ L-glutamate in the cytosol. glutamate racemase (EC 5.1.1.3), encoded by TE10_RS02910.
- 4-Aminobutanoate + 2-Oxoglutarate ⇌ L-glutamate + Succinic semialdehyde in the cytosol. 4-aminobutyrate transaminase (EC 2.6.1.19), encoded by TE10_RS00695 or TE10_RS11000.
- ATP + L-glutamate + Ammonium → ADP + L-glutamine + H+ + phosphate in the cytosol. Glutamine Synthetase (EC 6.3.1.2), encoded by TE10_RS02520.
- L-glutamine + H2O → L-glutamate + Ammonium in the cytosol. glutaminase (EC 1.4.1.13, 1.4.7.1, 3.5.1.2, 3.5.1.38, 4.3.3.6, 6.3.4.2, 6.3.5.2, 6.3.5.4, 6.3.5.5), encoded by TE10_RS15045.
- L-glutamate + H2O + NAD+ → 2-Oxoglutarate + H+ + NADH + Ammonium in the cytosol. glutamate dehydrogenase (NAD) (EC 1.4.1.4), encoded by TE10_RS13100.
- L-glutamate + H2O + NADP+ ⇌ 2-Oxoglutarate + H+ + NADPH + Ammonium in the cytosol. glutamate dehydrogenase (NADP) (EC 1.4.1.4), encoded by TE10_RS12175 or TE10_RS13100.
- 2 L-glutamate + NADP+ ⇌ 2-Oxoglutarate + L-glutamine + H+ + NADPH in the cytosol. L-Glutamate:NADP+ oxidoreductase (transaminating) (EC 1.4.1.13), encoded by (TE10_RS25070 or TE10_RS20875 or TE10_RS16790) and (TE10_RS25065 or TE10_RS12015).
- 1-Pyrroline-5-carboxylate + 2 H2O + NAD+ → L-glutamate + H+ + NADH in the cytosol. 1-pyrroline-5-carboxylate dehydrogenase (EC 1.5.1.12), encoded by TE10_RS11110.
- L-Glutamate 5-semialdehyde + H2O + NAD+ → L-glutamate + 2 H+ + NADH in the cytosol. 1-pyrroline-5-carboxylate dehydrogenase (EC 1.5.1.12), encoded by TE10_RS11110.